Paraburkholderia_fungorum_MAG_04_testmultiplegenomes (TheMEMOLab/SalmonMicrobialGenomeAtlas_SMGA): Pantothenate and CoA biosynthesis
Organism: Paraburkholderia fungorum
13 reactions and 16 genes.
The model file names no subsystems; reactions are grouped by the subsystem or pathway that their identifiers have in BiGG, VMH, KEGG or MetaCyc, so a group may be only a fragment of its pathway.

reaction | equation | compartment | EC | gene rule | PMID
R_rxn01790: Pantoate NADP plus 2 oxidoreductase | NADP+ + pant_R <=> H+ + NADPH + 2-Dehydropantoate | cytosol | 1.1.1.169 | Paraburkholderia_fungorum_MAG_04__testmultiplegenomes.RAST.CDS.1843 or Paraburkholderia_fungorum_MAG_04__testmultiplegenomes.RAST.CDS.1395 or Paraburkholderia_fungorum_MAG_04__testmultiplegenomes.RAST.CDS.4473 or Paraburkholderia_fungorum_MAG_04__testmultiplegenomes.RAST.CDS.3056 or Paraburkholderia_fungorum_MAG_04__testmultiplegenomes.RAST.CDS.1742 | -
R_rxn00912: 5 10 Methylenetetrahydrofolate 3 methyl 2 oxobutanoate hydroxymethyltransferase | H2O + 5,10-Methylenetetrahydrofolate + 3-Methyl-2-oxobutanoate <=> 5,6,7,8-Tetrahydrofolate + 2-Dehydropantoate | cytosol | 2.1.2.11 | Paraburkholderia_fungorum_MAG_04__testmultiplegenomes.RAST.CDS.1049 | -
R_rxn02128: ATP pantothenate 4 phosphotransferase | ATP + Pantetheine => H+ + ADP + Pantetheine 4'-phosphate | cytosol | 2.7.1.33, 2.7.1.34 | Paraburkholderia_fungorum_MAG_04__testmultiplegenomes.RAST.CDS.6414 | -
R_rxn02175: ATP pantetheine 4 phosphate adenylyltransferase | ATP + Pantetheine 4'-phosphate => Diphosphate + Dephospho-CoA | cytosol | 2.7.7.3 | Paraburkholderia_fungorum_MAG_04__testmultiplegenomes.RAST.CDS.6320 | -
R_rxn00100: ATP dephospho CoA 3 phosphotransferase | ATP + Dephospho-CoA => H+ + ADP + CoA | cytosol | 2.7.1.24 | Paraburkholderia_fungorum_MAG_04__testmultiplegenomes.RAST.CDS.576 | -
R_rxn02186: 2 3 Dihydroxy 3 methylbutanoate NADP plus oxidoreductase isomerizing | H+ + NADPH + alac_S <=> NADP+ + (R)-2,3-Dihydroxy-3-methylbutanoate | cytosol | 1.1.1.86 | Paraburkholderia_fungorum_MAG_04__testmultiplegenomes.RAST.CDS.2852 | -
R_rxn00898: 2 3 Dihydroxy 3 methylbutanoate hydro lyase | (R)-2,3-Dihydroxy-3-methylbutanoate => H2O + 3-Methyl-2-oxobutanoate | cytosol | 4.2.1.9 | Paraburkholderia_fungorum_MAG_04__testmultiplegenomes.RAST.CDS.2874 or Paraburkholderia_fungorum_MAG_04__testmultiplegenomes.RAST.CDS.8891 or Paraburkholderia_fungorum_MAG_04__testmultiplegenomes.RAST.CDS.7469 or Paraburkholderia_fungorum_MAG_04__testmultiplegenomes.RAST.CDS.4507 | -
R_rxn03047: ATP pantothenate 4 phosphotransferase | ATP + N-[(R)-pantothenoyl]-L-cysteinate => H+ + ADP + N-((R)-4-Phosphopantothenoyl)-L-cysteine | cytosol | 2.7.1.33 | Paraburkholderia_fungorum_MAG_04__testmultiplegenomes.RAST.CDS.6414 | -
R_rxn02341: N R 4 Phosphopantothenoyl L cysteine carboxy lyase | H+ + N-((R)-4-Phosphopantothenoyl)-L-cysteine => CO2 + Pantetheine 4'-phosphate | cytosol | 4.1.1.36 | Paraburkholderia_fungorum_MAG_04__testmultiplegenomes.RAST.CDS.8786 | -
R_rxn06023: CoA apo acyl carrier protein pantetheinephosphotransferase | CoA + Apoprotein <=> Adenosine 3',5'-bisphosphate + ACP | cytosol | 2.7.8.-, 2.7.8.7 | Paraburkholderia_fungorum_MAG_04__testmultiplegenomes.RAST.CDS.4058 | -
R_rxn12510: ATP pantothenate 4 phosphotransferase | ATP + pnto_R => H+ + ADP + D-4'-Phosphopantothenate | cytosol | 2.7.1.33 | Paraburkholderia_fungorum_MAG_04__testmultiplegenomes.RAST.CDS.6414 | -
R_rxn09177: 4 Phosphopantothenate L cysteine ligase | CTP + L-Cysteine + D-4'-Phosphopantothenate => 2 H+ + Diphosphate + CMP + N-((R)-4-Phosphopantothenoyl)-L-cysteine | cytosol | 6.3.2.5 | Paraburkholderia_fungorum_MAG_04__testmultiplegenomes.RAST.CDS.8786 | -
R_rxn12512: 4 Phosphopantothenate L cysteine ligase | ATP + L-Cysteine + D-4'-Phosphopantothenate => 2 H+ + Diphosphate + AMP + N-((R)-4-Phosphopantothenoyl)-L-cysteine | cytosol | 6.3.2.5, 6.3.2.51 | Paraburkholderia_fungorum_MAG_04__testmultiplegenomes.RAST.CDS.8786 | -